Urea degradation in Oceanisphaera psychrotolerans

Class: Nitrogen metabolism. Proteins placed by automatic annotation (unreviewed entries).

Sub-pathway: CO(2) and NH(3) from urea (urease route)
Step 1 of 1: urease (EC 3.5.1.5). Genes: ureB (BFR47_01115, A0A1J4QET2), ureC (BFR47_01110, A0A1J4QFP6), ureA (BFR47_01120, A0A1J4QH93)
  urea + 2 H2O + H(+) = hydrogencarbonate + 2 NH4(+) [RHEA:20557]
